A KEGG organism pathway
Organism: Andreesenella acetica (Prokaryotes > Bacteria > Clostridia > Andreesenella)
Genes are placed on KEGG's reference pathway by orthology. The organism may not use every step.

Reactions:
* L-Aspartate => L-Asparagine. ATP + L-Aspartate + Ammonia <=> AMP + Diphosphate + L-Asparagine (R00483, EC 6.3.1.1). Catalysed by aspartate--ammonia ligase: asnA (CACET_c07210).
* L-Asparagine => L-Aspartate. L-Asparagine + H2O <=> L-Aspartate + Ammonia (R00485, EC 3.5.1.1). Catalysed by L-asparaginase: ansA (CACET_c15000).
* Glycine <=> L-Serine. 5,10-Methylenetetrahydrofolate + Glycine + H2O <=> Tetrahydrofolate + L-Serine (R00945, EC 2.1.2.1). Catalysed by glycine hydroxymethyltransferase: glyA1 (CACET_c17460), glyA2 (CACET_c38010).

Name of this pathway: Cyanoamino acid metabolism - Andreesenella acetica
KEGG pathway cace00460
Class: Metabolism > Metabolism of other amino acids
